Vesicle trafficking > exocytic trafficking > Exocyst complex > component SEC5
Gossypium hirsutum, MapMan bin assignment (PLAZA 5.0)

Identifier: 22.5.1.3
Parent bin: Vesicle trafficking > exocytic trafficking > Exocyst complex

Genes assigned to this bin (2):
- Gohir.A02G064300
- Gohir.D02G070200
